Phytic acid biosynthesis (lipid-independent)

Organism: Saccharum spontaneum
Source: Plant Reactome R-SSP-1119434; GO: obsolete myo-inositol hexakisphosphate biosynthetic process, lipid-independent (GO:0033548)

Inferred computationally, by protein orthology, from the curated rice pathway; names of forms and residue numbers follow that pathway's proteins.

Part of: Phytic acid biosynthesis

Steps, following the curated links (steps without a link are placed after those that make their inputs):

Step 1. Conversion of InsP3 into InsP4
Inputs: I(3,4,6)P3 + ATP
Outputs: I(3,4,5,6)P4 + ADP
Location: cytosol
Catalysed by: ITPK, inositol-1,3,4-trisphosphate 5-kinase activity (EC 2.7.1.159)
Where:
  I(3,4,6)P3 = 1D-myo-inositol 3,4,6-trisphosphate
  I(3,4,5,6)P4 = 1D-myo-inositol 3,4,5,6-tetrakisphosphate(8-)
  ITPK = any of Homologues of ITPK1, Homologues of ITPK2, Homologues of ITPK3, Sspon.01G0015220-3D, Homologues of ITPK6
  Homologues of ITPK1 = any of Sspon.01G0015680-3C, Sspon.01G0015680-1A, Sspon.01G0015680-4D, Sspon.01G0015680-2B
  Homologues of ITPK2 = any of Sspon.01G0036540-3D, Sspon.01G0036540-2C
  Homologues of ITPK3 = any of Sspon.01G0027670-1A, Sspon.01G0027670-4D
  Homologues of ITPK6 = any of Sspon.02G0010080-2D, Sspon.02G0009980-4D, Sspon.02G0009980-1A
Leads to: step 2

Step 2. Conversion of InsP4 into InsP5
Inputs: I(3,4,5,6)P4 + ATP
Outputs: I(1,3,4,5,6)P5 + ADP
Location: cytosol
Catalysed by: ITPK, inositol-3,4,5,6-tetrakisphosphate 1-kinase activity (EC 2.7.1.134)
Where:
  I(1,3,4,5,6)P5 = myo-inositol 1,3,4,5,6-pentakisphosphate(10-)

Step 3. Conversion of Glu-6P into Inositol-3P
Inputs: Glc6P
Outputs: I3P
Location: cytosol
Catalysed by: Homologues of MIPS1, inositol-3-phosphate synthase activity (EC 5.5.1.4)
Where:
  Glc6P = D-glucopyranose 6-phosphate
  I3P = 1D-myo-inositol 3-phosphate
  Homologues of MIPS1 = any of Sspon.01G0005150-1P, Sspon.01G0005150-3D, Sspon.01G0005150-1A
Leads to: step 4

Step 4. Conversion of Inositol-3P into InsP2
Inputs: I3P + ATP
Outputs: I(3,4)P2 + ADP
Location: cytosol
Catalysed by: Homologues of 2-PGK, obsolete 2-phosphoglycerate kinase activity (EC 2.7.2)
Where:
  I(3,4)P2 = 1D-myo-inositol 3,4-bisphosphate
  Homologues of 2-PGK = any of Sspon.04G0030640-1C, Sspon.04G0035160-1D

Step 5. Conversion of Inositol-3P into Myo-Inositol
Inputs: I3P + H2O
Outputs: Ins + Pi
Location: cytosol
Catalysed by: Homologues of IMP-1, inositol monophosphate 1-phosphatase activity (EC 3.1.3.25)
Where:
  Ins = myo-inositol
  Homologues of IMP-1 = any of Sspon.01G0022670-2B, Sspon.01G0022670-4D, Sspon.01G0022670-1A, Sspon.01G0022670-3C

Genes (21): Sspon.01G0005150-1A, Sspon.01G0005150-1P, Sspon.01G0005150-3D, Sspon.01G0015220-3D, Sspon.01G0015680-1A, Sspon.01G0015680-2B, Sspon.01G0015680-3C, Sspon.01G0015680-4D, Sspon.01G0022670-1A, Sspon.01G0022670-2B, Sspon.01G0022670-3C, Sspon.01G0022670-4D, Sspon.01G0027670-1A, Sspon.01G0027670-4D, Sspon.01G0036540-2C, Sspon.01G0036540-3D, Sspon.02G0009980-1A, Sspon.02G0009980-4D, Sspon.02G0010080-2D, Sspon.04G0030640-1C, Sspon.04G0035160-1D